Type II secretion/Type IV pili in Alcaligenes faecalis ZD02

Genome GCF_000967305.2 (Betaproteobacteria); 9 of 27 orthologous groups present.

- GspD, Type II/type III secretion systems/type IV pilus secretin GspD/PulD/PilQ/YscC/InvG/EscC/HrcC,GspD/ SctC family (COG1450): UZ73_RS04605 (WP_045931867.1, 770 aa)
- GspE, Type II secretion system/type IV pilus assembly ATPase GspE/PulE/PilB (COG2804): UZ73_RS04600 (WP_042487051.1, 472 aa)
- GspF, Type II secretion system/type IV pilus membrane platform protein GspF/PulF/PilC (COG1459): UZ73_RS04595 (WP_045931866.1, 400 aa)
- GspN, Type II secretion system protein GspN/PulN (COG6001): UZ73_RS04610 (WP_045931868.1, 248 aa)
- GspO, Type II secretion system/type IV prepilin peptidase GspO/PulO/PilD (COG1989): UZ73_RS01685 (WP_045930059.1, 225 aa)
- GspO, Type II secretion system/type IV prepilin peptidase GspO/PulO/PilD (COG2165): UZ73_RS04635 (WP_236778031.1, 114 aa), UZ73_RS04640 (WP_042487031.1, 156 aa), UZ73_RS04645 (WP_045931874.1, 156 aa)
- PulJ, Type II secretion system protein PulJ/XcpW (COG4795): UZ73_RS04630 (WP_045931872.1, 199 aa)
- FimV, Type IV pilus assembly protein FimV (COG3170): UZ73_RS01015 (WP_045929981.1, 468 aa)
- PilF, Type IV pilus assembly pilotin PilF, contains TPR repeats (COG3063): UZ73_RS07700 (WP_223254095.1, 581 aa)
Not found in this genome: EpsS (COG6003), FimT (COG4970), GspC (COG3031), GspL (COG4972), GspM (COG3166), GspS (COG6002), ComE (COG4796), PilO (COG3167), PilA (COG4969), PilE (COG4968), PilJ (COG6004), PilT (COG2805), PilV (COG4967), PilW (COG4966), PilX (COG4726), PilY1 (COG3419), PilX2 (COG6006), PilY2 (COG6005)
